# Monobactam biosynthesis - Thermoactinomyces vulgaris
KEGG pathway tvu00261
Organism: Thermoactinomyces vulgaris (Prokaryotes > Bacteria > Bacilli > Thermoactinomyces)
Genes are placed on KEGG's reference pathway by orthology. The organism may not use every step.
Class: Metabolism > Biosynthesis of other secondary metabolites

Monobactams are beta-lactam antibiotics containing a monocyclic beta-lactam nucleus, which is structurally different from penicillin and cephalosporin core structures with another fused ring. This diagram shows biosynthesis of nocardicin A, a naturally occurring monobactam, via the pentapeptide formed by condensation of L-4-hydroxyphenylglycine (L-pHPG), L-arginine and L-serine. Other naturally occurring monobactams are also shown but the biosynthetic pathway is not yet fully characterized. Sulfazecin and other 3-aminomonobactamic acid derivatives are derived from serine or threonine, and tabtoxinine-beta-lactam is a phytotoxin. Aztreonam, a synthetic monobactam originally isolated as SQ 26,180 from Chromobacterium violaceum, is the first clinically used monobactam.

## Reactions
L-Aspartate => 4-Phospho-L-aspartate. ATP + L-Aspartate <=> ADP + 4-Phospho-L-aspartate (R00480, EC 2.7.2.4). Catalysed by aspartate kinase: AB849_000745, dapG (AB849_010425).
Sulfate => Adenylyl sulfate. ATP + Sulfate <=> Diphosphate + Adenylyl sulfate (R00529, EC 2.7.7.4). Catalysed by sulfate adenylyltransferase: sat (AB849_007530).
Pyruvate + L-Aspartate 4-semialdehyde => (2S,4S)-4-Hydroxy-2,3,4,5-tetrahydrodipicolinate. L-Aspartate 4-semialdehyde + Pyruvate <=> (2S,4S)-4-Hydroxy-2,3,4,5-tetrahydrodipicolinate + H2O (R10147, EC 4.3.3.7). Catalysed by 4-hydroxy-tetrahydrodipicolinate synthase: dapA (AB849_010430).
(2S,4S)-4-Hydroxy-2,3,4,5-tetrahydrodipicolinate => 2,3,4,5-Tetrahydrodipicolinate. 2,3,4,5-Tetrahydrodipicolinate + NAD+ + H2O <=> (2S,4S)-4-Hydroxy-2,3,4,5-tetrahydrodipicolinate + NADH + H+ (R04198, EC 1.17.1.8). Catalysed by 4-hydroxy-tetrahydrodipicolinate reductase: AB849_011835.
(2S,4S)-4-Hydroxy-2,3,4,5-tetrahydrodipicolinate => 2,3,4,5-Tetrahydrodipicolinate. 2,3,4,5-Tetrahydrodipicolinate + NADP+ + H2O <=> (2S,4S)-4-Hydroxy-2,3,4,5-tetrahydrodipicolinate + NADPH + H+ (R04199, EC 1.17.1.8). Catalysed by 4-hydroxy-tetrahydrodipicolinate reductase: AB849_011835.

## Other genes on the map
AB849_010420: aspartate-semialdehyde dehydrogenase [K00133; EC 1.2.1.11]
